# Protein modification > phosphorylation > protein serine/threonine phosphatase superfamily > PPM/PP2C Mn/Mg-dependent phosphatase families > clade C phosphatase

Organism: Helianthus annuus
Source: MapMan bin assignment (PLAZA 5.0)

Genes assigned to this bin (8):
- HanXRQChr13g0416691
- HanXRQChr08g0234791
- HanXRQChr03g0080761
- HanXRQChr05g0134881
- HanXRQChr16g0507761
- HanXRQChr08g0221041
- HanXRQChr13g0411331
- HanXRQChr11g0327411

Identifier: 18.4.25.2.3
Parent bin: Protein modification > phosphorylation > protein serine/threonine phosphatase superfamily > PPM/PP2C Mn/Mg-dependent phosphatase families
